Organism: Xanthomonas pisi. Proteins placed by automatic annotation (unreviewed entries).

Member: molybdopterin synthase (EC 2.8.1.12). Genes: XpiCFBP4643_00580 (A0A2S7D9E1)
  2 [molybdopterin-synthase sulfur-carrier protein]-C-terminal-Gly-aminoethanethioate + cyclic pyranopterin phosphate + H2O = molybdopterin + 2 [molybdopterin-synthase sulfur-carrier protein]-C-terminal Gly-Gly + 2 H(+) [RHEA:26333]
Member: molybdopterin molybdotransferase (EC 2.10.1.1). Genes: XpiCFBP4643_19865 (A0A2S7CWC8), XpiCFBP4643_19830 (A0A2S7CWF4)
  adenylyl-molybdopterin + molybdate = Mo-molybdopterin + AMP + H(+) [RHEA:35047]
Member: GTP 3',8-cyclase (EC 4.1.99.22). Genes: moaA (XpiCFBP4643_00600, A0A2S7D8F8)
  GTP + AH2 + S-adenosyl-L-methionine = (8S)-3',8-cyclo-7,8-dihydroguanosine 5'-triphosphate + 5'-deoxyadenosine + L-methionine + A + H(+) [RHEA:49576]
Member: cyclic pyranopterin monophosphate synthase (EC 4.6.1.17). Genes: moaC (XpiCFBP4643_00590, A0A2S7D8F3)
  (8S)-3',8-cyclo-7,8-dihydroguanosine 5'-triphosphate = cyclic pyranopterin phosphate + diphosphate [RHEA:49580]
Other members. Genes: moaB (XpiCFBP4643_01205, A0A2S7D8X8)

Pathway: molybdopterin biosynthesis (cofactor biosynthesis) in Xanthomonas pisi.
